RNA biosynthesis > RNA polymerase II-dependent transcription > transcription initiation > TFIIe basal transcription factor heterodimer > subunit alpha
Oryza sativa Japonica Group, MapMan bin assignment (MapMan store resource 541)

Identifier: 15.3.3.3.1
Parent bin: RNA biosynthesis > RNA polymerase II-dependent transcription > transcription initiation > TFIIe basal transcription factor heterodimer

Genes assigned to this bin (5):
- LOC9270379 (uncharacterized LOC9270379)
- LOC107277854 (uncharacterized LOC107277854)
- LOC4345330 (uncharacterized LOC4345330)
- LOC107278090 (uncharacterized LOC107278090)
- LOC4349720 (transcription initiation factor IIE subunit alpha)
